Glutathione biosynthesis in Paracoccus chinensis

Class: Sulfur metabolism. Proteins placed by automatic annotation (unreviewed entries).

Sub-pathway: glutathione from L-cysteine and L-glutamate
Step 2 of 2: glutathione synthase (EC 6.3.2.3). Genes: gshB (SAMN04487971_102226, A0A1G9DUS0)
  gamma-L-glutamyl-L-cysteine + glycine + ATP = glutathione + ADP + phosphate + H(+) [RHEA:13557]
